Organism: Mus musculus
Source: Rat Genome Database disease ontology annotations
Evidence codes: ISO sequence orthology

Genes annotated directly (1):
- Iqce (IQ motif containing E): ISO from OMIM; ISO from ClinVar PMID:25741868

Disease: Postaxial Polydactyly, Type A7
Postaxial polydactyly restricted to the feet, with well-developed nails present on the extra digits and attachment of both the fifth and sixth toes to a broad 2-headed fifth metatarsal. (OMIM)
Identifier: DOID:9009200
Synonyms: IQCE-RELATED CONDITION; PAPA7
Parent terms: is a Postaxial Polydactyly
